Heme O biosynthesis in Saccharomonospora piscinae

Class: Porphyrin-containing compound metabolism. Proteins placed by automatic annotation (unreviewed entries).

Sub-pathway: heme O from protoheme
Step 1 of 1: heme o synthase (EC 2.5.1.141). Genes: ctaB (B1813_04200, A0A1V9A9D7)
  heme b + (2E,6E)-farnesyl diphosphate + H2O = Fe(II)-heme o + diphosphate [RHEA:28070]
